mRNA Splicing

Organism: Mus musculus
Source: Reactome R-MMU-72172; GO: RNA splicing (GO:0008380)

Inferred computationally, by protein orthology, from the curated human pathway; names of forms and residue numbers follow that pathway's proteins.

References, PMID: 12226669

Part of: Processing of Capped Intron-Containing Pre-mRNA
Sub-pathways:
- U12 Dependent Splicing
- pre-mRNA splicing

Members (sub-pathways included) (205): Acin1, Alyref, Aqr, BC005624, Bcas2, Bud13, Bud31, Cactin, Casc3, Ccdc12, Cdc40, Cdc5l, Cherp, Crnkl1, Ctnnbl1, Cwc15, Cwc22, Cwc25, Cwc27, Cwf19l2, Ddx23, Ddx39b, Ddx41, Ddx42, Ddx46, Ddx5, Dhx15, Dhx16, Dhx35, Dhx38, Dhx8, Dhx9, Eftud2, Eif4a3, Fam32a, Fam50a, Fus, Gcfc2, Gpatch1, Gpkow, Gtf2f1, Gtf2f2, Hnrnpa1, Hnrnpa2b1, Hnrnpa3, Hnrnpc, Hnrnpd, Hnrnpf, Hnrnph1, Hnrnph2, Hnrnpk, Hnrnpl, Hnrnpr, Hnrnpu, Hspa8, Htatsf1, Ik, Isy1, Leng1, Lsm2, Lsm3, Lsm4, Lsm5, Lsm6, Lsm7, Lsm8, Luc7l3, Magoh, Magohb, Mfap1a, Mfap1b, Mtrex, Ncbp1, Ncbp2, Nkap, Nsrp1, Pcbp1, Pcbp2, Pdcd7, Phf5a, Plrg1, Pnn, Polr2a, Polr2b, Polr2c, Polr2d, Polr2e, Polr2f, Polr2g, Polr2h, Polr2i, Polr2j, Polr2k, Polr2l, Ppie, Ppig, Ppih, Ppil1, Ppil2, Ppil3, Ppil4, Ppwd1, Pqbp1, Prcc, Prkrip1, Prpf18, Prpf19, Prpf3, Prpf31, Prpf38a, Prpf4, Prpf40a, Prpf4b, Prpf6, Prpf8, Ptbp1, Puf60, Rbm10, Rbm17, Rbm22, Rbm25, Rbm39, Rbm42, Rbm5, Rbm7, Rbm8a, Rbmx, Rbmx2, Rnf113a1, Rnf113a2, Rnpc3, Rnps1, Sap18, Sart1, Sde2, Sf1, Sf3a1, Sf3a2, Sf3a3, Sf3b1, Sf3b2, Sf3b3, Sf3b4, Sf3b5, Slu7, Smndc1, Smu1, Snip1, Snrnp200, Snrnp25, Snrnp27, Snrnp35, Snrnp40, Snrnp48, Snrnp70, Snrpa, Snrpa1, Snrpb, Snrpc, Snrpd1, Snrpd2, Snrpd3, Snrpe, Snrpf, Snrpg, Snrpn, Snu13, Snw1, Srrm1, Srrm2, Srrt, Srsf1, Srsf10, Srsf11, Srsf19, Srsf2, Srsf3, Srsf5, Srsf7, Srsf9, Steep1, Sugp1, Syf2, Tcerg1, Tfip11, Tra2b, Txnl4a, U2af1, U2af1l4, U2af2, U2surp, Ubl5, Upf3b, Usp39, Wbp11, Wbp4, Wdr70, Xab2, Ybx1, Yju2, Zcrb1, Zfp830, Zmat2, Zmat5, Zrsr2